Organism: Salvia bowleyana
Source: MapMan bin assignment (PLAZA 5.0)

Genes assigned to this bin (5):
SalBow3G1205, SalBow3G1601, SalBow3G2085, SalBow3G3052, SalBow6G0832

MapMan bin: Cell wall organisation > hemicellulose > heteromannan > biosynthesis > mannan synthase activities > mannan synthase (CSLA)
Identifier: 21.2.3.1.1.1
Parent bin: Cell wall organisation > hemicellulose > heteromannan > biosynthesis > mannan synthase activities
